Organism: Temnothorax longispinosus. Proteins placed by automatic annotation (unreviewed entries).

Other members. Genes: DBV15_04062 (A0A4S2KBD8)

Pathway: GMP biosynthesis (purine metabolism) in Temnothorax longispinosus.
